Amino acid metabolism > degradation > lysine > D-2-hydroxyglutarate dehydrogenase
Spirodela polyrhiza, MapMan bin assignment (PLAZA 5.0)

Identifier: 4.2.4.4
Parent bin: Amino acid metabolism > degradation > lysine

Genes assigned to this bin (1):
- Spipo2G0050800
